# D-Amino acid metabolism - Sulfuriroseicoccus oceanibius
KEGG pathway soa00470
Organism: Sulfuriroseicoccus oceanibius (Prokaryotes > Bacteria > Verrucomicrobiota > Sulfuriroseicoccus)
Genes are placed on KEGG's reference pathway by orthology. The organism may not use every step.
Class: Metabolism > Metabolism of other amino acids

[Reactions]
2,5-Dioxopentanoate => 2-Oxoglutarate. 2,5-Dioxopentanoate + NADP+ + H2O <=> 2-Oxoglutarate + NADPH + H+ (R00264, EC 1.2.1.26). Catalysed by 2,5-dioxopentanoate dehydrogenase: G3M56_002210.
L-Alanine <=> D-Alanine (R00401, EC 5.1.1.1). Catalysed by alanine racemase: alr (G3M56_014015).
D-Alanine => D-Alanyl-D-alanine. ATP + 2 D-Alanine <=> ADP + Orthophosphate + D-Alanyl-D-alanine (R01150, EC 6.3.2.4). Catalysed by D-alanine-D-alanine ligase: G3M56_005675.
D-Glutamine => D-Glutamate. D-Glutamine + H2O <=> D-Glutamate + Ammonia (R01579, EC 3.5.1.2). Catalysed by phosphoribosylformylglycinamidine synthase subunit PurQ / glutaminase: purQ (G3M56_009490).
D-Glutamate => UDP-N-acetylmuramoyl-L-alanyl-D-glutamate. ATP + UDP-N-acetylmuramoyl-L-alanine + D-Glutamate <=> ADP + Orthophosphate + UDP-N-acetylmuramoyl-L-alanyl-D-glutamate (R02783, EC 6.3.2.9). Catalysed by UDP-N-acetylmuramoylalanine--D-glutamate ligase: murD (G3M56_012550).
L-Glutamate <=> D-Glutamate (R00260, EC 5.1.1.3). Catalysed by glutamate racemase: murI (G3M56_011300).
LL-2,6-Diaminoheptanedioate <=> meso-2,6-Diaminoheptanedioate (R02735, EC 5.1.1.7). Catalysed by diaminopimelate epimerase: G3M56_008240.
meso-2,6-Diaminoheptanedioate => L-Lysine. meso-2,6-Diaminoheptanedioate <=> L-Lysine + CO2 (R00451, EC 4.1.1.20). Catalysed by diaminopimelate decarboxylase: lysA (G3M56_004940).

[Compounds on the reference map, across all species]
Pyruvate; L-Glutamate; 2-Oxoglutarate; Oxaloacetate; Glycine; L-Alanine; L-Lysine; L-Aspartate; L-Arginine; L-Glutamine; L-Serine; L-Methionine; L-Ornithine; L-Phenylalanine; Acetaldehyde; L-Cysteine; D-Alanine; Putrescine; L-Histidine; L-Proline; Phenylpyruvate; L-Threonine; D-Glutamate; D-Aspartate; 5-Aminopentanoate; 2,5-Dioxopentanoate; D-Ornithine; N-Acetyl-L-glutamate; LL-2,6-Diaminoheptanedioate; meso-2,6-Diaminoheptanedioate; UDP-N-acetylmuramoyl-L-alanyl-D-glutamate; D-Lysine; D-Serine; D-Proline; D-Arginine; D-Cysteine; D-Glutamine; D-Threonine; D-Methionine; D-Alanyl-D-alanine; 5-Amino-2-oxopentanoic acid; Hydroxyproline; 4-Methylthio-2-oxobutanoic acid; Bacitracin; Cadaverine; D-Lombricine; 5-Oxo-D-proline; D-Phenylalanine; N-Phospho-D-lombricine; 6-Amino-2-oxohexanoate; 2-Amino-4-oxopentanoic acid; cis-4-Hydroxy-D-proline; 1-Pyrroline-2-carboxylate; 5-Guanidino-2-oxopentanoate; 5-D-Glutamyl-D-glutamyl-peptide; (2R,4S)-2,4-Diaminopentanoate; O-D-Alanyl-poly(ribitol phosphate); 1-Pyrroline-4-hydroxy-2-carboxylate; D-Alanyl-alanyl-poly(glycerolphosphate); (2R,5S)-2,5-Diaminohexanoate; N-Acetyl-D-phenylalanine; 2-Amino-5-oxohexanoate; Linatine; 2-Oxo-4-hydroxy-5-aminovalerate; Pyrrole-2-carboxylate; D-Histidine; Staphylopine; (2S)-2-Amino-4-{[(1R)-1-carboxy-2-(1H-imidazol-4-yl)ethyl]amino}butanoate; N-Acetyl-D-glutamate

[Related pathways]
Glycolysis / Gluconeogenesis; Citrate cycle (TCA cycle); Alanine, aspartate and glutamate metabolism; Glycine, serine and threonine metabolism; Cysteine and methionine metabolism; Lysine biosynthesis; Lysine degradation; Arginine and proline metabolism; Histidine metabolism; Phenylalanine metabolism; Peptidoglycan biosynthesis; Pyruvate metabolism
